A KEGG organism pathway
Organism: Citrobacter sp. TSA-1 (Prokaryotes > Bacteria > Enterobacteria > Citrobacter)
Projected from a reference pathway through KEGG orthologs, so not all of it need apply to this organism.

## Reaction sequence 1
1. Acetyl-CoA + Oxaloacetate <=> Citrate. Citrate + CoA <=> Acetyl-CoA + H2O + Oxaloacetate (R00351, EC 2.3.3.1, 2.3.3.5). Catalysed by citrate synthase: HF677_016320; 2-methylcitrate synthase: prpC (HF677_018265).
2. Citrate <=> cis-Aconitate. Citrate <=> cis-Aconitate + H2O (R01325, EC 4.2.1.3). Catalysed by aconitate hydratase: acnA (HF677_011010); aconitate hydratase 2 / 2-methylisocitrate dehydratase: acnB (HF677_019315).
3. cis-Aconitate <=> Isocitrate. Isocitrate <=> cis-Aconitate + H2O (R01900, EC 4.2.1.3). Catalysed by aconitate hydratase: acnA; aconitate hydratase 2 / 2-methylisocitrate dehydratase: acnB.
4. Isocitrate => Glyoxylate. Isocitrate <=> Succinate + Glyoxylate (R00479, EC 4.1.3.1). Catalysed by isocitrate/methylisocitrate lyase: aceA (HF677_022235).
5. Acetyl-CoA + Glyoxylate <=> (S)-Malate. (S)-Malate + CoA <=> Acetyl-CoA + H2O + Glyoxylate (R00472, EC 2.3.3.9). Catalysed by malate synthase: aceB (HF677_022240).
6. (S)-Malate <=> Oxaloacetate. (S)-Malate + NAD+ <=> Oxaloacetate + NADH + H+ (R00342, EC 1.1.1.37). Catalysed by malate dehydrogenase: mdh (HF677_002240).

## Further reactions
* Acetyl-CoA => Acetoacetyl-CoA. 2 Acetyl-CoA <=> CoA + Acetoacetyl-CoA (R00238, EC 2.3.1.9). Catalysed by acetyl-CoA C-acetyltransferase: HF677_004355, HF677_007930, HF677_011850.
* (R)-Methylmalonyl-CoA <=> Succinyl-CoA (R00833, EC 5.4.99.2). Catalysed by methylmalonyl-CoA mutase: scpA (HF677_004050).
* 2-Phosphoglycolate => Glycolate. 2-Phosphoglycolate + H2O <=> Glycolate + Orthophosphate (R01334, EC 3.1.3.18). Catalysed by phosphoglycolate phosphatase: gph (HF677_001560).
* Hydrogen peroxide => Oxygen. 2 Hydrogen peroxide <=> Oxygen + 2 H2O (R00009, EC 1.11.1.6). Catalysed by catalase: katE (HF677_013250).
* Glycine => L-Serine. 5,10-Methylenetetrahydrofolate + Glycine + H2O <=> Tetrahydrofolate + L-Serine (R00945, EC 2.1.2.1). Catalysed by glycine hydroxymethyltransferase: glyA (HF677_006300).
* Hydroxypyruvate => D-Glycerate. D-Glycerate + NAD+ <=> Hydroxypyruvate + NADH + H+ (R01388, EC 1.1.1.81). Catalysed by glyoxylate/hydroxypyruvate/2-ketogluconate reductase: ghrB (HF677_000810); glyoxylate/hydroxypyruvate reductase: ghrA (HF677_014795).
* Hydroxypyruvate => D-Glycerate. D-Glycerate + NADP+ <=> Hydroxypyruvate + NADPH + H+ (R01392, EC 1.1.1.79, 1.1.1.81). Catalysed by glyoxylate/hydroxypyruvate/2-ketogluconate reductase: ghrB; glyoxylate/hydroxypyruvate reductase: ghrA.
* Glycine => Ammonia. Glycine + Tetrahydrofolate + NAD+ <=> 5,10-Methylenetetrahydrofolate + Ammonia + CO2 + NADH + H+ (R01221, EC 1.4.1.27). Catalysed by glycine cleavage system P protein (glycine dehydrogenase): gcvP (HF677_004115); dihydrolipoyl dehydrogenase: lpdA (HF677_019335); glycine cleavage system T protein (aminomethyltransferase): gcvT (HF677_004105); glycine cleavage system H protein: gcvH (HF677_004110).
* L-Glutamate => L-threo-3-Methylaspartate. L-threo-3-Methylaspartate <=> L-Glutamate (R00262, EC 5.4.99.1). Catalysed by methylaspartate mutase sigma subunit: HF677_016160; methylaspartate mutase epsilon subunit: HF677_016170.
* L-threo-3-Methylaspartate => Mesaconate. L-threo-3-Methylaspartate <=> Mesaconate + Ammonia (R03696, EC 4.3.1.2). Catalysed by methylaspartate ammonia-lyase: HF677_016175.
* Formate <=> CO2. Formate + NAD+ <=> H+ + CO2 + NADH (R00519, EC 1.17.1.9). Catalysed by formate dehydrogenase major subunit: fdnG (HF677_022900); formate dehydrogenase iron-sulfur subunit: fdoH (HF677_022905); formate dehydrogenase subunit gamma: fdoI (HF677_022910).
* Glycolaldehyde <=> Glycolate. Glycolaldehyde + NAD+ + H2O <=> Glycolate + NADH + H+ (R01333, EC 1.2.1.21). Catalysed by lactaldehyde dehydrogenase / glycolaldehyde dehydrogenase: aldA (HF677_011400).
* Glycolate <=> Glyoxylate. Glycolate + NADP+ <=> Glyoxylate + NADPH + H+ (R00465, EC 1.1.1.79). Catalysed by glyoxylate/hydroxypyruvate/2-ketogluconate reductase: ghrB; glyoxylate/hydroxypyruvate reductase: ghrA.
* L-Glutamate => L-Glutamine. ATP + L-Glutamate + Ammonia <=> ADP + Orthophosphate + L-Glutamine (R00253, EC 6.3.1.2). Catalysed by glutamine synthetase: glnA (HF677_023020).
* D-Glycerate <=> 2-Hydroxy-3-oxopropanoate. D-Glycerate + NAD+ <=> 2-Hydroxy-3-oxopropanoate + NADH + H+ (R01745, EC 1.1.1.60). Catalysed by 2-hydroxy-3-oxopropionate reductase: garR (HF677_002750).
* D-Glycerate <=> 2-Hydroxy-3-oxopropanoate. D-Glycerate + NADP+ <=> 2-Hydroxy-3-oxopropanoate + NADPH + H+ (R01747, EC 1.1.1.60). Catalysed by 2-hydroxy-3-oxopropionate reductase: garR.
* D-Glycerate => 2-Phospho-D-glycerate. D-Glycerate + ATP <=> 2-Phospho-D-glycerate + ADP (R08572, EC 2.7.1.165). Catalysed by glycerate 2-kinase: garK (HF677_002755), HF677_004670.
* Acetate => Acetyl-CoA. ATP + Acetate + CoA <=> AMP + Diphosphate + Acetyl-CoA (R00235, EC 6.2.1.1). Catalysed by acetyl-CoA synthetase: acs (HF677_021935).
* (R,R)-Tartaric acid <=> Oxaloacetate. (R,R)-Tartaric acid <=> Oxaloacetate + H2O (R00339, EC 4.2.1.32). Catalysed by L(+)-tartrate dehydratase alpha subunit: ttdA (HF677_003165); L(+)-tartrate dehydratase beta subunit: ttdB (HF677_003160).
* 4-Hydroxy-2-oxoglutarate <=> Pyruvate + Glyoxylate (R00470, EC 4.1.3.42). Catalysed by 2-dehydro-3-deoxyphosphogluconate aldolase / (4S)-4-hydroxy-2-oxoglutarate aldolase: kdgA (HF677_013775).
* N-Formylderivatives => Formate. 10-Formyltetrahydrofolate + H2O <=> Formate + Tetrahydrofolate (R00944, EC 3.5.1.10). Catalysed by formyltetrahydrofolate deformylase: purU (HF677_010795).
* Ethylene glycol <=> Glycolaldehyde. Ethylene glycol + NAD+ <=> Glycolaldehyde + NADH + H+ (R01781, EC 1.1.1.77). Catalysed by lactaldehyde reductase: fucO (HF677_004605).
* meso-Tartaric acid <=> 2-Hydroxy-3-oxosuccinate. meso-Tartaric acid + NAD+ <=> 2-Hydroxy-3-oxosuccinate + NADH + H+ (R02545, EC 1.1.1.93). Catalysed by tartrate dehydrogenase/decarboxylase / D-malate dehydrogenase: HF677_010315.
* (R,R)-Tartaric acid <=> 2-Hydroxy-3-oxosuccinate. (R,R)-Tartaric acid + NAD+ <=> 2-Hydroxy-3-oxosuccinate + NADH + H+ (R06180, EC 1.1.1.93). Catalysed by tartrate dehydrogenase/decarboxylase / D-malate dehydrogenase: HF677_010315.

Name of this pathway: Glyoxylate and dicarboxylate metabolism - Citrobacter sp. TSA-1
KEGG pathway cib00630
Class: Metabolism > Carbohydrate metabolism

## Modules complete in this genome
* Glyoxylate cycle (M00012)
* Glycine cleavage system (M00621)
